Gut microbiome atlas model msp_1485: Glycerophospholipid metabolism
Organism: unclassified Christensenellaceae-Catabacteriaceae (metagenomic species pangenome msp_1485)
6 reactions.
The model file names no subsystems; reactions are grouped by the subsystem or pathway that their identifiers have in BiGG, VMH, KEGG or MetaCyc, so a group may be only a fragment of its pathway.

1. sn-Glycerol-3-phosphate:NADP+ 2-oxidoreductase (rxn00612), EC 1.1.1.261, 1.1.1.94
   NADPH + H+ + Glycerone-phosphate -> NADP + Glycerol-3-phosphate  (cytosol)

2. CDPdiacylglycerol:sn-glycerol-3-phosphate 3-phosphatidyltransferase (rxn06045), EC 2.7.8.5
   Glycerol-3-phosphate + CDP-diacylglycerol -> CMP + Phosphatidylglycerophosphate  (cytosol)

3. sn-Glycero-3-phosphocholine glycerophosphohydrolase (rxn00758), EC 3.1.4.2, 3.1.4.46
   H2O + Glycerophosphocholine -> Glycerol-3-phosphate + Choline  (cytosol)

4. sn-Glycero-3-phosphoethanolamine glycerophosphohydrolase (rxn01073), EC 3.1.4.2, 3.1.4.46
   H2O + Glycerophosphoethanolamine -> Glycerol-3-phosphate + Aminoethanol  (cytosol)

5. CTP:phosphatidate cytidyltransferase (rxn06043), EC 2.7.7.41
   CTP + 1,2-diacyl-sn-glycerol 3-phosphate <-> PPi + CDP-diacylglycerol  (cytosol)

6. rxn06081, EC 2.7.8.-
   CDP-diacylglycerol + Phosphatidylglycerol -> CMP + Cardiolipin  (cytosol)